Purine salvage in Methanothermus fervidus DSM 2088

Genome GCF_000166095.1 (Euryarchaeota); 2 of 5 orthologous groups present.

- XapA, Purine nucleoside phosphorylase (COG0005; EC 2.4.2.1): MFER_RS02485 (WP_013413569.1, 254 aa)
- Apt, Adenine/guanine phosphoribosyltransferases (COG0503; EC 2.4.2.7): MFER_RS05140 (WP_013414085.1, 189 aa)
Not found in this genome: DeoD (COG0813), HptA (COG0634), Hpt1 (COG2236)
